Regulon: LOC_Os05g41760 targets (part 6 of 9)
Species: Oryza sativa Japonica Group
Database: PlantRegMap

Genes with the motif in their promoter, continued:
LOC_Os06g43044, LOC_Os06g43070, LOC_Os06g43080, LOC_Os06g43110, LOC_Os06g43120, LOC_Os06g43140, LOC_Os06g43160, LOC_Os06g43210, LOC_Os06g43280, LOC_Os06g43370, LOC_Os06g43384, LOC_Os06g43410, LOC_Os06g43420, LOC_Os06g43430, LOC_Os06g43480, LOC_Os06g43540, LOC_Os06g43570, LOC_Os06g43580, LOC_Os06g43630, LOC_Os06g43670, LOC_Os06g43690, LOC_Os06g43720, LOC_Os06g43750, LOC_Os06g43790, LOC_Os06g43820,
LOC_Os06g43830, LOC_Os06g43875, LOC_Os06g43890, LOC_Os06g43900, LOC_Os06g43950, LOC_Os06g43980, LOC_Os06g44000, LOC_Os06g44040, LOC_Os06g44060, LOC_Os06g44150, LOC_Os06g44170, LOC_Os06g44190, LOC_Os06g44200, LOC_Os06g44220, LOC_Os06g44240, LOC_Os06g44250, LOC_Os06g44360, LOC_Os06g44370, LOC_Os06g44390, LOC_Os06g44430, LOC_Os06g44440, LOC_Os06g44460, LOC_Os06g44540, LOC_Os06g44550, LOC_Os06g44620,
LOC_Os06g44640, LOC_Os06g44650, LOC_Os06g44660, LOC_Os06g44700, LOC_Os06g44710, LOC_Os06g44760, LOC_Os06g44770, LOC_Os06g44800, LOC_Os06g44820, LOC_Os06g44830, LOC_Os06g44860, LOC_Os06g44870, LOC_Os06g44880, LOC_Os06g44900, LOC_Os06g44970, LOC_Os06g44980, LOC_Os06g45010, LOC_Os06g45020, LOC_Os06g45040, LOC_Os06g45050, LOC_Os06g45060, LOC_Os06g45070, LOC_Os06g45130, LOC_Os06g45170, LOC_Os06g45184,
LOC_Os06g45220, LOC_Os06g45240, LOC_Os06g45250, LOC_Os06g45330, LOC_Os06g45360, LOC_Os06g45390, LOC_Os06g45410, LOC_Os06g45490, LOC_Os06g45510, LOC_Os06g45560, LOC_Os06g45570, LOC_Os06g45590, LOC_Os06g45600, LOC_Os06g45660, LOC_Os06g45670, LOC_Os06g45770, LOC_Os06g45780, LOC_Os06g45800, LOC_Os06g45810, LOC_Os06g45880, LOC_Os06g45910, LOC_Os06g45930, LOC_Os06g45950, LOC_Os06g45970, LOC_Os06g46000,
LOC_Os06g46020, LOC_Os06g46120, LOC_Os06g46210, LOC_Os06g46240, LOC_Os06g46366, LOC_Os06g46390, LOC_Os06g46400, LOC_Os06g46440, LOC_Os06g46470, LOC_Os06g46540, LOC_Os06g46560, LOC_Os06g46580, LOC_Os06g46680, LOC_Os06g46700, LOC_Os06g46754, LOC_Os06g46780, LOC_Os06g46799, LOC_Os06g46830, LOC_Os06g46840, LOC_Os06g46860, LOC_Os06g46870, LOC_Os06g46880, LOC_Os06g46890, LOC_Os06g46960, LOC_Os06g46980,
LOC_Os06g47030, LOC_Os06g47040, LOC_Os06g47100, LOC_Os06g47120, LOC_Os06g47130, LOC_Os06g47210, LOC_Os06g47270, LOC_Os06g47290, LOC_Os06g47300, LOC_Os06g47320, LOC_Os06g47350, LOC_Os06g47450, LOC_Os06g47460, LOC_Os06g47470, LOC_Os06g47530, LOC_Os06g47550, LOC_Os06g47560, LOC_Os06g47570, LOC_Os06g47580, LOC_Os06g47690, LOC_Os06g47830, LOC_Os06g47834, LOC_Os06g47840, LOC_Os06g47870, LOC_Os06g47880,
LOC_Os06g47900, LOC_Os06g47920, LOC_Os06g47950, LOC_Os06g48040, LOC_Os06g48130, LOC_Os06g48170, LOC_Os06g48190, LOC_Os06g48210, LOC_Os06g48220, LOC_Os06g48230, LOC_Os06g48235, LOC_Os06g48270, LOC_Os06g48290, LOC_Os06g48350, LOC_Os06g48430, LOC_Os06g48534, LOC_Os06g48560, LOC_Os06g48620, LOC_Os06g48630, LOC_Os06g48650, LOC_Os06g48660, LOC_Os06g48700, LOC_Os06g48720, LOC_Os06g48750, LOC_Os06g48760,
LOC_Os06g48780, LOC_Os06g48860, LOC_Os06g48889, LOC_Os06g48920, LOC_Os06g49050, LOC_Os06g49070, LOC_Os06g49090, LOC_Os06g49100, LOC_Os06g49120, LOC_Os06g49140, LOC_Os06g49150, LOC_Os06g49170, LOC_Os06g49200, LOC_Os06g49260, LOC_Os06g49270, LOC_Os06g49280, LOC_Os06g49310, LOC_Os06g49320, LOC_Os06g49330, LOC_Os06g49350, LOC_Os06g49370, LOC_Os06g49420, LOC_Os06g49440, LOC_Os06g49450, LOC_Os06g49490,
LOC_Os06g49505, LOC_Os06g49510, LOC_Os06g49520, LOC_Os06g49570, LOC_Os06g49620, LOC_Os06g49710, LOC_Os06g49730, LOC_Os06g49740, LOC_Os06g49750, LOC_Os06g49830, LOC_Os06g49860, LOC_Os06g49870, LOC_Os06g49980, LOC_Os06g50000, LOC_Os06g50010, LOC_Os06g50040, LOC_Os06g50090, LOC_Os06g50110, LOC_Os06g50170, LOC_Os06g50290, LOC_Os06g50350, LOC_Os06g50360, LOC_Os06g50380, LOC_Os06g50450, LOC_Os06g50460,
LOC_Os06g50480, LOC_Os06g50539, LOC_Os06g50580, LOC_Os06g50590, LOC_Os06g50610, LOC_Os06g50620, LOC_Os06g50630, LOC_Os06g50650, LOC_Os06g50670, LOC_Os06g50679, LOC_Os06g50706, LOC_Os06g50733, LOC_Os06g50742, LOC_Os06g50760, LOC_Os06g50770, LOC_Os06g50780, LOC_Os06g50818, LOC_Os06g50870, LOC_Os06g50880, LOC_Os06g50890, LOC_Os06g50910, LOC_Os06g50970, LOC_Os06g51000, LOC_Os06g51010, LOC_Os06g51029,
LOC_Os06g51084, LOC_Os06g51140, LOC_Os06g51160, LOC_Os06g51200, LOC_Os06g51250, LOC_Os06g51270, LOC_Os06g51300, LOC_Os06g51330, LOC_Os06g51340, LOC_Os06g51370, LOC_Os06g51400, LOC_Os06g51420, LOC_Os06g51470, LOC_Os06g51500, LOC_Os06g51530, LOC_Os07g01020, LOC_Os07g01114, LOC_Os07g01130, LOC_Os07g01170, LOC_Os07g01180, LOC_Os07g01190, LOC_Os07g01240, LOC_Os07g01320, LOC_Os07g01330, LOC_Os07g01350,
LOC_Os07g01380, LOC_Os07g01550, LOC_Os07g01570, LOC_Os07g01610, LOC_Os07g01690, LOC_Os07g01730, LOC_Os07g01760, LOC_Os07g01800, LOC_Os07g01850, LOC_Os07g01870, LOC_Os07g01880, LOC_Os07g01910, LOC_Os07g01920, LOC_Os07g01930, LOC_Os07g01950, LOC_Os07g02030, LOC_Os07g02040, LOC_Os07g02050, LOC_Os07g02070, LOC_Os07g02080, LOC_Os07g02110, LOC_Os07g02120, LOC_Os07g02130, LOC_Os07g02140, LOC_Os07g02180,
LOC_Os07g02192, LOC_Os07g02240, LOC_Os07g02250, LOC_Os07g02260, LOC_Os07g02280, LOC_Os07g02300, LOC_Os07g02350, LOC_Os07g02410, LOC_Os07g02420, LOC_Os07g02440, LOC_Os07g02470, LOC_Os07g02490, LOC_Os07g02540, LOC_Os07g02600, LOC_Os07g02740, LOC_Os07g02760, LOC_Os07g02840, LOC_Os07g02910, LOC_Os07g02930, LOC_Os07g02950, LOC_Os07g02960, LOC_Os07g03070, LOC_Os07g03080, LOC_Os07g03100, LOC_Os07g03110,
LOC_Os07g03130, LOC_Os07g03160, LOC_Os07g03190, LOC_Os07g03200, LOC_Os07g03220, LOC_Os07g03230, LOC_Os07g03250, LOC_Os07g03260, LOC_Os07g03270, LOC_Os07g03328, LOC_Os07g03409, LOC_Os07g03418, LOC_Os07g03499, LOC_Os07g03600, LOC_Os07g03640, LOC_Os07g03650, LOC_Os07g03690, LOC_Os07g03740, LOC_Os07g03760, LOC_Os07g03780, LOC_Os07g03849, LOC_Os07g03910, LOC_Os07g03980, LOC_Os07g04000, LOC_Os07g04050,
LOC_Os07g04200, LOC_Os07g04280, LOC_Os07g04300, LOC_Os07g04310, LOC_Os07g04340, LOC_Os07g04370, LOC_Os07g04460, LOC_Os07g04490, LOC_Os07g04500, LOC_Os07g04510, LOC_Os07g04530, LOC_Os07g04540, LOC_Os07g04550, LOC_Os07g04580, LOC_Os07g04590, LOC_Os07g04620, LOC_Os07g04630, LOC_Os07g04730, LOC_Os07g04750, LOC_Os07g04800, LOC_Os07g04830, LOC_Os07g04850, LOC_Os07g04860, LOC_Os07g04970, LOC_Os07g04990,
LOC_Os07g05020, LOC_Os07g05050, LOC_Os07g05110, LOC_Os07g05120, LOC_Os07g05150, LOC_Os07g05180, LOC_Os07g05270, LOC_Os07g05290, LOC_Os07g05310, LOC_Os07g05320, LOC_Os07g05450, LOC_Os07g05460, LOC_Os07g05500, LOC_Os07g05560, LOC_Os07g05580, LOC_Os07g05620, LOC_Os07g05650, LOC_Os07g05670, LOC_Os07g05680, LOC_Os07g05690, LOC_Os07g05700, LOC_Os07g05710, LOC_Os07g05800, LOC_Os07g05900, LOC_Os07g05920,
LOC_Os07g05930, LOC_Os07g05960, LOC_Os07g06060, LOC_Os07g06080, LOC_Os07g06100, LOC_Os07g06175, LOC_Os07g06240, LOC_Os07g06390, LOC_Os07g06400, LOC_Os07g06410, LOC_Os07g06440, LOC_Os07g06450, LOC_Os07g06460, LOC_Os07g06560, LOC_Os07g06644, LOC_Os07g06700, LOC_Os07g06750, LOC_Os07g06760, LOC_Os07g06770, LOC_Os07g06790, LOC_Os07g06800, LOC_Os07g06820, LOC_Os07g06850, LOC_Os07g06860, LOC_Os07g06890,
LOC_Os07g06960, LOC_Os07g06980, LOC_Os07g06990, LOC_Os07g07000, LOC_Os07g07030, LOC_Os07g07094, LOC_Os07g07140, LOC_Os07g07150, LOC_Os07g07160, LOC_Os07g07194, LOC_Os07g07210, LOC_Os07g07220, LOC_Os07g07260, LOC_Os07g07290, LOC_Os07g07310, LOC_Os07g07320, LOC_Os07g07370, LOC_Os07g07400, LOC_Os07g07430, LOC_Os07g07440, LOC_Os07g07450, LOC_Os07g07460, LOC_Os07g07510, LOC_Os07g07520, LOC_Os07g07580,
LOC_Os07g07590, LOC_Os07g07620, LOC_Os07g07654, LOC_Os07g07680, LOC_Os07g07690, LOC_Os07g07709, LOC_Os07g07740, LOC_Os07g07770, LOC_Os07g07800, LOC_Os07g07820, LOC_Os07g07850, LOC_Os07g07890, LOC_Os07g07910, LOC_Os07g07990, LOC_Os07g08010, LOC_Os07g08040, LOC_Os07g08050, LOC_Os07g08060, LOC_Os07g08070, LOC_Os07g08160, LOC_Os07g08170, LOC_Os07g08180, LOC_Os07g08190, LOC_Os07g08210, LOC_Os07g08230,
LOC_Os07g08320, LOC_Os07g08330, LOC_Os07g08340, LOC_Os07g08380, LOC_Os07g08410, LOC_Os07g08430, LOC_Os07g08470, LOC_Os07g08480, LOC_Os07g08490, LOC_Os07g08510, LOC_Os07g08520, LOC_Os07g08530, LOC_Os07g08540, LOC_Os07g08570, LOC_Os07g08600, LOC_Os07g08660, LOC_Os07g08669, LOC_Os07g08710, LOC_Os07g08780, LOC_Os07g08810, LOC_Os07g08850, LOC_Os07g08890, LOC_Os07g08910, LOC_Os07g08960, LOC_Os07g09030,
LOC_Os07g09040, LOC_Os07g09060, LOC_Os07g09120, LOC_Os07g09150, LOC_Os07g09240, LOC_Os07g09320, LOC_Os07g09330, LOC_Os07g09360, LOC_Os07g09370, LOC_Os07g09430, LOC_Os07g09450, LOC_Os07g09480, LOC_Os07g09490, LOC_Os07g09520, LOC_Os07g09560, LOC_Os07g09590, LOC_Os07g09610, LOC_Os07g09620, LOC_Os07g09630, LOC_Os07g09640, LOC_Os07g09660, LOC_Os07g09710, LOC_Os07g09720, LOC_Os07g09730, LOC_Os07g09770,
LOC_Os07g09814, LOC_Os07g09830, LOC_Os07g09840, LOC_Os07g09860, LOC_Os07g09910, LOC_Os07g09950, LOC_Os07g09960, LOC_Os07g09980, LOC_Os07g09990, LOC_Os07g10080, LOC_Os07g10120, LOC_Os07g10130, LOC_Os07g10250, LOC_Os07g10260, LOC_Os07g10300, LOC_Os07g10360, LOC_Os07g10370, LOC_Os07g10380, LOC_Os07g10400, LOC_Os07g10540, LOC_Os07g10590, LOC_Os07g10610, LOC_Os07g10620, LOC_Os07g10640, LOC_Os07g10660,
LOC_Os07g10690, LOC_Os07g10720, LOC_Os07g10860, LOC_Os07g10870, LOC_Os07g10880, LOC_Os07g10910, LOC_Os07g10940, LOC_Os07g11000, LOC_Os07g11020, LOC_Os07g11030, LOC_Os07g11050, LOC_Os07g11110, LOC_Os07g11170, LOC_Os07g11280, LOC_Os07g11340, LOC_Os07g11430, LOC_Os07g11450, LOC_Os07g11500, LOC_Os07g11530, LOC_Os07g11550, LOC_Os07g11560, LOC_Os07g11580, LOC_Os07g11670, LOC_Os07g11700, LOC_Os07g11710,
LOC_Os07g11790, LOC_Os07g11830, LOC_Os07g11980, LOC_Os07g12010, LOC_Os07g12090, LOC_Os07g12100, LOC_Os07g12110, LOC_Os07g12150, LOC_Os07g12160, LOC_Os07g12200, LOC_Os07g12220, LOC_Os07g12230, LOC_Os07g12270, LOC_Os07g12320, LOC_Os07g12340, LOC_Os07g12380, LOC_Os07g12400, LOC_Os07g12410, LOC_Os07g12430, LOC_Os07g12460, LOC_Os07g12480, LOC_Os07g12520, LOC_Os07g12550, LOC_Os07g12570, LOC_Os07g12590,
LOC_Os07g12610, LOC_Os07g12640, LOC_Os07g12650, LOC_Os07g12660, LOC_Os07g12700, LOC_Os07g12710, LOC_Os07g12720, LOC_Os07g12740, LOC_Os07g12760, LOC_Os07g12770, LOC_Os07g12790, LOC_Os07g12810, LOC_Os07g12830, LOC_Os07g12900, LOC_Os07g12910, LOC_Os07g13010, LOC_Os07g13040, LOC_Os07g13140, LOC_Os07g13319, LOC_Os07g13430, LOC_Os07g13460, LOC_Os07g13510, LOC_Os07g13520, LOC_Os07g13540, LOC_Os07g13570,
LOC_Os07g13580, LOC_Os07g13590, LOC_Os07g13600, LOC_Os07g13660, LOC_Os07g13770, LOC_Os07g13780, LOC_Os07g13834, LOC_Os07g13860, LOC_Os07g13870, LOC_Os07g13880, LOC_Os07g13890, LOC_Os07g13900, LOC_Os07g13930, LOC_Os07g13940, LOC_Os07g13980, LOC_Os07g14080, LOC_Os07g14090, LOC_Os07g14180, LOC_Os07g14200, LOC_Os07g14220, LOC_Os07g14260, LOC_Os07g14310, LOC_Os07g14330, LOC_Os07g14350, LOC_Os07g14440,
LOC_Os07g14470, LOC_Os07g14480, LOC_Os07g14530, LOC_Os07g14620, LOC_Os07g14630, LOC_Os07g14640, LOC_Os07g14660, LOC_Os07g14680, LOC_Os07g14770, LOC_Os07g14810, LOC_Os07g14830, LOC_Os07g14860, LOC_Os07g14900, LOC_Os07g14940, LOC_Os07g15020, LOC_Os07g15090, LOC_Os07g15120, LOC_Os07g15190, LOC_Os07g15240, LOC_Os07g15250, LOC_Os07g15270, LOC_Os07g15280, LOC_Os07g15340, LOC_Os07g15350, LOC_Os07g15390,
LOC_Os07g15430, LOC_Os07g15460, LOC_Os07g15490, LOC_Os07g15500, LOC_Os07g15540, LOC_Os07g15590, LOC_Os07g15640, LOC_Os07g15650, LOC_Os07g15670, LOC_Os07g15700, LOC_Os07g15710, LOC_Os07g15800, LOC_Os07g15880, LOC_Os07g15920, LOC_Os07g15990, LOC_Os07g16010, LOC_Os07g16090, LOC_Os07g16150, LOC_Os07g16170, LOC_Os07g16210, LOC_Os07g16280, LOC_Os07g16330, LOC_Os07g16350, LOC_Os07g16380, LOC_Os07g16440,
LOC_Os07g16470, LOC_Os07g16540, LOC_Os07g16590, LOC_Os07g16660, LOC_Os07g16740, LOC_Os07g16780, LOC_Os07g16830, LOC_Os07g16840, LOC_Os07g16920, LOC_Os07g16960, LOC_Os07g16980, LOC_Os07g17060, LOC_Os07g17070, LOC_Os07g17140, LOC_Os07g17200, LOC_Os07g17320, LOC_Os07g17340, LOC_Os07g17360, LOC_Os07g17470, LOC_Os07g17490, LOC_Os07g17510, LOC_Os07g17520, LOC_Os07g17570, LOC_Os07g17640, LOC_Os07g17689,
LOC_Os07g17730, LOC_Os07g17770, LOC_Os07g17780, LOC_Os07g17870, LOC_Os07g17900, LOC_Os07g17910, LOC_Os07g17930, LOC_Os07g17950, LOC_Os07g18030, LOC_Os07g18050, LOC_Os07g18090, LOC_Os07g18130, LOC_Os07g18140, LOC_Os07g18210, LOC_Os07g18250, LOC_Os07g18260, LOC_Os07g18290, LOC_Os07g18340, LOC_Os07g18390, LOC_Os07g18420, LOC_Os07g18480, LOC_Os07g18510, LOC_Os07g18540, LOC_Os07g18560, LOC_Os07g18580,
LOC_Os07g18630, LOC_Os07g18710, LOC_Os07g18720, LOC_Os07g18790, LOC_Os07g18830, LOC_Os07g18860, LOC_Os07g18980, LOC_Os07g19020, LOC_Os07g19080, LOC_Os07g19110, LOC_Os07g19190, LOC_Os07g19290, LOC_Os07g19340, LOC_Os07g19390, LOC_Os07g19400, LOC_Os07g19470, LOC_Os07g19494, LOC_Os07g19550, LOC_Os07g19570, LOC_Os07g20120, LOC_Os07g20140, LOC_Os07g20150, LOC_Os07g20160, LOC_Os07g20220, LOC_Os07g20310,
LOC_Os07g20450, LOC_Os07g20510, LOC_Os07g20544, LOC_Os07g20640, LOC_Os07g20670, LOC_Os07g20780, LOC_Os07g20790, LOC_Os07g20830, LOC_Os07g20840, LOC_Os07g20900, LOC_Os07g22024, LOC_Os07g22070, LOC_Os07g22210, LOC_Os07g22240, LOC_Os07g22260, LOC_Os07g22280, LOC_Os07g22300, LOC_Os07g22310, LOC_Os07g22340, LOC_Os07g22390, LOC_Os07g22420, LOC_Os07g22450, LOC_Os07g22460, LOC_Os07g22534, LOC_Os07g22610,
LOC_Os07g22670, LOC_Os07g22830, LOC_Os07g22840, LOC_Os07g22870, LOC_Os07g22900, LOC_Os07g22950, LOC_Os07g22960, LOC_Os07g22980, LOC_Os07g23060, LOC_Os07g23130, LOC_Os07g23169, LOC_Os07g23190, LOC_Os07g23244, LOC_Os07g23280, LOC_Os07g23390, LOC_Os07g23430, LOC_Os07g23440, LOC_Os07g23450, LOC_Os07g23460, LOC_Os07g23510, LOC_Os07g23550, LOC_Os07g23560, LOC_Os07g23580, LOC_Os07g23590, LOC_Os07g23630,
LOC_Os07g23680, LOC_Os07g23710, LOC_Os07g23720, LOC_Os07g23830, LOC_Os07g23900, LOC_Os07g23944, LOC_Os07g24090, LOC_Os07g24100, LOC_Os07g24140, LOC_Os07g24150, LOC_Os07g24170, LOC_Os07g24280, LOC_Os07g24370, LOC_Os07g24480, LOC_Os07g24498, LOC_Os07g24560, LOC_Os07g24578, LOC_Os07g24630, LOC_Os07g24800, LOC_Os07g24850, LOC_Os07g24870, LOC_Os07g24880, LOC_Os07g24950, LOC_Os07g24970, LOC_Os07g25070,
LOC_Os07g25130, LOC_Os07g25140, LOC_Os07g25210, LOC_Os07g25280, LOC_Os07g25310, LOC_Os07g25340, LOC_Os07g25370, LOC_Os07g25380, LOC_Os07g25390, LOC_Os07g25410, LOC_Os07g25420, LOC_Os07g25430, LOC_Os07g25440, LOC_Os07g25500, LOC_Os07g25560, LOC_Os07g25570, LOC_Os07g25580, LOC_Os07g25620, LOC_Os07g25660, LOC_Os07g25680, LOC_Os07g25690, LOC_Os07g25700, LOC_Os07g25790, LOC_Os07g25830, LOC_Os07g25840,
LOC_Os07g25940, LOC_Os07g25980, LOC_Os07g26060, LOC_Os07g26140, LOC_Os07g26210, LOC_Os07g26240, LOC_Os07g26290, LOC_Os07g26310, LOC_Os07g26320, LOC_Os07g26350, LOC_Os07g26360, LOC_Os07g26410, LOC_Os07g26540, LOC_Os07g26570, LOC_Os07g26640, LOC_Os07g26690, LOC_Os07g26720, LOC_Os07g26730, LOC_Os07g26740, LOC_Os07g26770, LOC_Os07g26780, LOC_Os07g26850, LOC_Os07g26890, LOC_Os07g26920, LOC_Os07g26950,
LOC_Os07g26960, LOC_Os07g26974, LOC_Os07g26990, LOC_Os07g27050, LOC_Os07g27090, LOC_Os07g27100, LOC_Os07g27110, LOC_Os07g27120, LOC_Os07g27140, LOC_Os07g27230, LOC_Os07g27340, LOC_Os07g27390, LOC_Os07g27410, LOC_Os07g27430, LOC_Os07g27470, LOC_Os07g27540, LOC_Os07g27570, LOC_Os07g27620, LOC_Os07g27630, LOC_Os07g27650, LOC_Os07g27700, LOC_Os07g27710, LOC_Os07g27750, LOC_Os07g27780, LOC_Os07g27790,
LOC_Os07g27930, LOC_Os07g27960, LOC_Os07g27980, LOC_Os07g28010, LOC_Os07g28060, LOC_Os07g28160, LOC_Os07g28170, LOC_Os07g28190, LOC_Os07g28200, LOC_Os07g28230, LOC_Os07g28280, LOC_Os07g28350, LOC_Os07g28360, LOC_Os07g28410, LOC_Os07g28450, LOC_Os07g28590, LOC_Os07g28614, LOC_Os07g28670, LOC_Os07g28700, LOC_Os07g28720, LOC_Os07g28790, LOC_Os07g28800, LOC_Os07g28810, LOC_Os07g28820, LOC_Os07g28840,
LOC_Os07g28850, LOC_Os07g28860, LOC_Os07g28880, LOC_Os07g28890, LOC_Os07g28900, LOC_Os07g28910, LOC_Os07g28970, LOC_Os07g29030, LOC_Os07g29180, LOC_Os07g29190, LOC_Os07g29200, LOC_Os07g29210, LOC_Os07g29280, LOC_Os07g29330, LOC_Os07g29400, LOC_Os07g29420, LOC_Os07g29430, LOC_Os07g29440, LOC_Os07g29480, LOC_Os07g29560, LOC_Os07g29570, LOC_Os07g29580, LOC_Os07g29740, LOC_Os07g29760, LOC_Os07g29810,
LOC_Os07g29950, LOC_Os07g30010, LOC_Os07g30110, LOC_Os07g30154, LOC_Os07g30190, LOC_Os07g30200, LOC_Os07g30210, LOC_Os07g30220, LOC_Os07g30240, LOC_Os07g30280, LOC_Os07g30369, LOC_Os07g30469, LOC_Os07g30494, LOC_Os07g30540, LOC_Os07g30620, LOC_Os07g30640, LOC_Os07g30650, LOC_Os07g30750, LOC_Os07g30790, LOC_Os07g30800, LOC_Os07g30810, LOC_Os07g30830, LOC_Os07g30860, LOC_Os07g30900, LOC_Os07g30930,
LOC_Os07g30980, LOC_Os07g30990, LOC_Os07g31000, LOC_Os07g31200, LOC_Os07g31230, LOC_Os07g31244, LOC_Os07g31250, LOC_Os07g31270, LOC_Os07g31330, LOC_Os07g31340, LOC_Os07g31350, LOC_Os07g31360, LOC_Os07g31410, LOC_Os07g31430, LOC_Os07g31500, LOC_Os07g31550, LOC_Os07g31680, LOC_Os07g31690, LOC_Os07g31710, LOC_Os07g31720, LOC_Os07g31790, LOC_Os07g31870, LOC_Os07g31900, LOC_Os07g31910, LOC_Os07g31940,
LOC_Os07g31950, LOC_Os07g32110, LOC_Os07g32160, LOC_Os07g32230, LOC_Os07g32350, LOC_Os07g32412, LOC_Os07g32420, LOC_Os07g32430, LOC_Os07g32440, LOC_Os07g32530, LOC_Os07g32550, LOC_Os07g32560, LOC_Os07g32774, LOC_Os07g32810, LOC_Os07g32830, LOC_Os07g32870, LOC_Os07g32890, LOC_Os07g32900, LOC_Os07g32950, LOC_Os07g32960, LOC_Os07g32990, LOC_Os07g33050, LOC_Os07g33060, LOC_Os07g33080, LOC_Os07g33090,
LOC_Os07g33100, LOC_Os07g33120, LOC_Os07g33170, LOC_Os07g33180, LOC_Os07g33210, LOC_Os07g33220, LOC_Os07g33240, LOC_Os07g33280, LOC_Os07g33290, LOC_Os07g33330, LOC_Os07g33340, LOC_Os07g33380, LOC_Os07g33390, LOC_Os07g33420, LOC_Os07g33450, LOC_Os07g33470, LOC_Os07g33520, LOC_Os07g33540, LOC_Os07g33560, LOC_Os07g33570, LOC_Os07g33600, LOC_Os07g33610, LOC_Os07g33630, LOC_Os07g33640, LOC_Os07g33680,
LOC_Os07g33730, LOC_Os07g33770, LOC_Os07g33954, LOC_Os07g34050, LOC_Os07g34090, LOC_Os07g34120, LOC_Os07g34140, LOC_Os07g34150, LOC_Os07g34180, LOC_Os07g34230, LOC_Os07g34280, LOC_Os07g34330, LOC_Os07g34390, LOC_Os07g34470, LOC_Os07g34490, LOC_Os07g34598, LOC_Os07g34610, LOC_Os07g34660, LOC_Os07g34680, LOC_Os07g34730, LOC_Os07g34740, LOC_Os07g34880, LOC_Os07g34900, LOC_Os07g34920, LOC_Os07g34950,
LOC_Os07g35020, LOC_Os07g35030, LOC_Os07g35050, LOC_Os07g35060, LOC_Os07g35090, LOC_Os07g35120, LOC_Os07g35130, LOC_Os07g35140, LOC_Os07g35160, LOC_Os07g35170, LOC_Os07g35220, LOC_Os07g35260, LOC_Os07g35290, LOC_Os07g35300, LOC_Os07g35310, LOC_Os07g35330, LOC_Os07g35390, LOC_Os07g35400, LOC_Os07g35490, LOC_Os07g35500, LOC_Os07g35550, LOC_Os07g35600, LOC_Os07g35620, LOC_Os07g35630, LOC_Os07g35650,
LOC_Os07g35690, LOC_Os07g35700, LOC_Os07g35710, LOC_Os07g35740, LOC_Os07g35750, LOC_Os07g35790, LOC_Os07g35820, LOC_Os07g35840, LOC_Os07g35860, LOC_Os07g35960, LOC_Os07g35990, LOC_Os07g36000, LOC_Os07g36020, LOC_Os07g36090, LOC_Os07g36130, LOC_Os07g36150, LOC_Os07g36220, LOC_Os07g36250, LOC_Os07g36260, LOC_Os07g36300, LOC_Os07g36320, LOC_Os07g36450, LOC_Os07g36460, LOC_Os07g36465, LOC_Os07g36490,
LOC_Os07g36530, LOC_Os07g36560, LOC_Os07g36600, LOC_Os07g36610, LOC_Os07g36630, LOC_Os07g36680, LOC_Os07g36720, LOC_Os07g36740, LOC_Os07g36810, LOC_Os07g36830, LOC_Os07g36840, LOC_Os07g36850, LOC_Os07g36860, LOC_Os07g36890, LOC_Os07g36900, LOC_Os07g36910, LOC_Os07g36920, LOC_Os07g36930, LOC_Os07g36960, LOC_Os07g37020, LOC_Os07g37060, LOC_Os07g37110, LOC_Os07g37156, LOC_Os07g37180, LOC_Os07g37220,
LOC_Os07g37240, LOC_Os07g37280, LOC_Os07g37290, LOC_Os07g37330, LOC_Os07g37390, LOC_Os07g37410, LOC_Os07g37430, LOC_Os07g37470, LOC_Os07g37490, LOC_Os07g37500, LOC_Os07g37520, LOC_Os07g37540, LOC_Os07g37550, LOC_Os07g37570, LOC_Os07g37630, LOC_Os07g37640, LOC_Os07g37660, LOC_Os07g37680, LOC_Os07g37700, LOC_Os07g37790, LOC_Os07g37820, LOC_Os07g37940, LOC_Os07g37960, LOC_Os07g38010, LOC_Os07g38090,
LOC_Os07g38100, LOC_Os07g38150, LOC_Os07g38160, LOC_Os07g38190, LOC_Os07g38200, LOC_Os07g38220, LOC_Os07g38240, LOC_Os07g38260, LOC_Os07g38290, LOC_Os07g38310, LOC_Os07g38350, LOC_Os07g38360, LOC_Os07g38370, LOC_Os07g38390, LOC_Os07g38430, LOC_Os07g38480, LOC_Os07g38540, LOC_Os07g38600, LOC_Os07g38664, LOC_Os07g38670, LOC_Os07g38690, LOC_Os07g38710, LOC_Os07g38720, LOC_Os07g38750, LOC_Os07g38760,
LOC_Os07g38850, LOC_Os07g38860, LOC_Os07g38880, LOC_Os07g38900, LOC_Os07g38910, LOC_Os07g38940, LOC_Os07g39000, LOC_Os07g39040, LOC_Os07g39070, LOC_Os07g39080, LOC_Os07g39110, LOC_Os07g39114, LOC_Os07g39130, LOC_Os07g39250, LOC_Os07g39260, LOC_Os07g39380, LOC_Os07g39400, LOC_Os07g39430, LOC_Os07g39520, LOC_Os07g39530, LOC_Os07g39550, LOC_Os07g39560, LOC_Os07g39630, LOC_Os07g39690, LOC_Os07g39700,
LOC_Os07g39720, LOC_Os07g39730, LOC_Os07g39740, LOC_Os07g39760, LOC_Os07g39790, LOC_Os07g39800, LOC_Os07g39830, LOC_Os07g39900, LOC_Os07g39910, LOC_Os07g39950, LOC_Os07g39960, LOC_Os07g39990, LOC_Os07g40030, LOC_Os07g40090, LOC_Os07g40110, LOC_Os07g40120, LOC_Os07g40160, LOC_Os07g40180, LOC_Os07g40200, LOC_Os07g40210, LOC_Os07g40260, LOC_Os07g40320, LOC_Os07g40350, LOC_Os07g40370, LOC_Os07g40390,
LOC_Os07g40470, LOC_Os07g40510, LOC_Os07g40520, LOC_Os07g40530, LOC_Os07g40540, LOC_Os07g40550, LOC_Os07g40600, LOC_Os07g40620, LOC_Os07g40670, LOC_Os07g40700, LOC_Os07g40730, LOC_Os07g40740, LOC_Os07g40750, LOC_Os07g40760, LOC_Os07g40790, LOC_Os07g40800, LOC_Os07g40820, LOC_Os07g40920, LOC_Os07g40930, LOC_Os07g41014, LOC_Os07g41080, LOC_Os07g41120, LOC_Os07g41140, LOC_Os07g41150, LOC_Os07g41170,
LOC_Os07g41180, LOC_Os07g41190, LOC_Os07g41210, LOC_Os07g41230, LOC_Os07g41260, LOC_Os07g41320, LOC_Os07g41330, LOC_Os07g41370, LOC_Os07g41380, LOC_Os07g41390, LOC_Os07g41420, LOC_Os07g41460, LOC_Os07g41550, LOC_Os07g41560, LOC_Os07g41564, LOC_Os07g41570, LOC_Os07g41590, LOC_Os07g41620, LOC_Os07g41630, LOC_Os07g41660, LOC_Os07g41680, LOC_Os07g41710, LOC_Os07g41730, LOC_Os07g41750, LOC_Os07g41780,
LOC_Os07g41800, LOC_Os07g41830, LOC_Os07g41900, LOC_Os07g41910, LOC_Os07g41950, LOC_Os07g41960, LOC_Os07g41970, LOC_Os07g41990, LOC_Os07g42080, LOC_Os07g42104, LOC_Os07g42140, LOC_Os07g42150, LOC_Os07g42160, LOC_Os07g42170, LOC_Os07g42200, LOC_Os07g42280, LOC_Os07g42300, LOC_Os07g42310, LOC_Os07g42324, LOC_Os07g42354, LOC_Os07g42390, LOC_Os07g42395, LOC_Os07g42400, LOC_Os07g42450, LOC_Os07g42470,
LOC_Os07g42500, LOC_Os07g42550, LOC_Os07g42560, LOC_Os07g42570, LOC_Os07g42600, LOC_Os07g42610, LOC_Os07g42632, LOC_Os07g42650, LOC_Os07g42670, LOC_Os07g42714, LOC_Os07g42770, LOC_Os07g42800, LOC_Os07g42820, LOC_Os07g42834, LOC_Os07g42895, LOC_Os07g42950, LOC_Os07g42970, LOC_Os07g42994, LOC_Os07g43010, LOC_Os07g43030, LOC_Os07g43060, LOC_Os07g43080, LOC_Os07g43120, LOC_Os07g43180, LOC_Os07g43260,
LOC_Os07g43270, LOC_Os07g43360, LOC_Os07g43440, LOC_Os07g43450, LOC_Os07g43490, LOC_Os07g43500, LOC_Os07g43510, LOC_Os07g43530, LOC_Os07g43540, LOC_Os07g43604, LOC_Os07g43610, LOC_Os07g43660, LOC_Os07g43690, LOC_Os07g43740, LOC_Os07g43820, LOC_Os07g43830, LOC_Os07g43840, LOC_Os07g43850, LOC_Os07g43860, LOC_Os07g43900, LOC_Os07g43925, LOC_Os07g43960, LOC_Os07g43970, LOC_Os07g43980, LOC_Os07g44004,
LOC_Os07g44050, LOC_Os07g44100, LOC_Os07g44170, LOC_Os07g44190, LOC_Os07g44220, LOC_Os07g44260, LOC_Os07g44299, LOC_Os07g44310, LOC_Os07g44320, LOC_Os07g44350, LOC_Os07g44360, LOC_Os07g44390, LOC_Os07g44499, LOC_Os07g44560, LOC_Os07g44570, LOC_Os07g44600, LOC_Os07g44630, LOC_Os07g44640, LOC_Os07g44700, LOC_Os07g44730, LOC_Os07g44740, LOC_Os07g44790, LOC_Os07g44800, LOC_Os07g44810, LOC_Os07g44840,
LOC_Os07g44850, LOC_Os07g44900, LOC_Os07g44930, LOC_Os07g44940, LOC_Os07g44950, LOC_Os07g44990, LOC_Os07g45010, LOC_Os07g45074, LOC_Os07g45080, LOC_Os07g45090, LOC_Os07g45100, LOC_Os07g45120, LOC_Os07g45140, LOC_Os07g45160, LOC_Os07g45170, LOC_Os07g45194, LOC_Os07g45195, LOC_Os07g45210, LOC_Os07g45250, LOC_Os07g45260, LOC_Os07g45280, LOC_Os07g45290, LOC_Os07g45300, LOC_Os07g45310, LOC_Os07g45320,
LOC_Os07g45360, LOC_Os07g45370, LOC_Os07g45470, LOC_Os07g45490, LOC_Os07g45540, LOC_Os07g45560, LOC_Os07g45720, LOC_Os07g45730, LOC_Os07g45770, LOC_Os07g45800, LOC_Os07g45810, LOC_Os07g45830, LOC_Os07g45840, LOC_Os07g45860, LOC_Os07g46039, LOC_Os07g46080, LOC_Os07g46150, LOC_Os07g46230, LOC_Os07g46300, LOC_Os07g46400, LOC_Os07g46420, LOC_Os07g46470, LOC_Os07g46500, LOC_Os07g46510, LOC_Os07g46540,
LOC_Os07g46600, LOC_Os07g46610, LOC_Os07g46620, LOC_Os07g46680, LOC_Os07g46690, LOC_Os07g46700, LOC_Os07g46720, LOC_Os07g46740, LOC_Os07g46750, LOC_Os07g46760, LOC_Os07g46770, LOC_Os07g46800, LOC_Os07g46810, LOC_Os07g46860, LOC_Os07g47040, LOC_Os07g47070, LOC_Os07g47150, LOC_Os07g47180, LOC_Os07g47194, LOC_Os07g47201, LOC_Os07g47230, LOC_Os07g47260, LOC_Os07g47280, LOC_Os07g47290, LOC_Os07g47300,
LOC_Os07g47350, LOC_Os07g47370, LOC_Os07g47380, LOC_Os07g47410, LOC_Os07g47420, LOC_Os07g47470, LOC_Os07g47480, LOC_Os07g47520, LOC_Os07g47530, LOC_Os07g47560, LOC_Os07g47580, LOC_Os07g47640, LOC_Os07g47660, LOC_Os07g47680, LOC_Os07g47700, LOC_Os07g47710, LOC_Os07g47720, LOC_Os07g47750, LOC_Os07g47780, LOC_Os07g47800, LOC_Os07g47900, LOC_Os07g47910, LOC_Os07g48070, LOC_Os07g48190, LOC_Os07g48210,
LOC_Os07g48244, LOC_Os07g48300, LOC_Os07g48330, LOC_Os07g48350, LOC_Os07g48520, LOC_Os07g48570, LOC_Os07g48640, LOC_Os07g48690, LOC_Os07g48720, LOC_Os07g48790, LOC_Os07g48820, LOC_Os07g48840, LOC_Os07g48850, LOC_Os07g48870, LOC_Os07g48890, LOC_Os07g48950, LOC_Os07g49130, LOC_Os07g49150, LOC_Os07g49180, LOC_Os07g49220, LOC_Os07g49230, LOC_Os07g49260, LOC_Os07g49390, LOC_Os07g49410, LOC_Os07g49430,
LOC_Os07g49440, LOC_Os07g49460, LOC_Os07g49530, LOC_Os08g01130, LOC_Os08g01200, LOC_Os08g01210, LOC_Os08g01230, LOC_Os08g01280, LOC_Os08g01320, LOC_Os08g01440, LOC_Os08g01460, LOC_Os08g01510, LOC_Os08g01540, LOC_Os08g01590, LOC_Os08g01600, LOC_Os08g01610, LOC_Os08g01620, LOC_Os08g01650, LOC_Os08g01660, LOC_Os08g01770, LOC_Os08g01840, LOC_Os08g01859, LOC_Os08g01870, LOC_Os08g01900, LOC_Os08g01930,
LOC_Os08g01980, LOC_Os08g02020, LOC_Os08g02030, LOC_Os08g02080, LOC_Os08g02140, LOC_Os08g02150, LOC_Os08g02200, LOC_Os08g02260, LOC_Os08g02310, LOC_Os08g02320, LOC_Os08g02340, LOC_Os08g02354, LOC_Os08g02380, LOC_Os08g02400, LOC_Os08g02410, LOC_Os08g02450, LOC_Os08g02530, LOC_Os08g02560, LOC_Os08g02570, LOC_Os08g02590, LOC_Os08g02600, LOC_Os08g02610, LOC_Os08g02640, LOC_Os08g02650, LOC_Os08g02680,
LOC_Os08g02800, LOC_Os08g02840, LOC_Os08g02900, LOC_Os08g02904, LOC_Os08g02950, LOC_Os08g02980, LOC_Os08g03002, LOC_Os08g03060, LOC_Os08g03100, LOC_Os08g03120, LOC_Os08g03150, LOC_Os08g03160, LOC_Os08g03170, LOC_Os08g03180, LOC_Os08g03200, LOC_Os08g03260, LOC_Os08g03280, LOC_Os08g03380, LOC_Os08g03390, LOC_Os08g03430, LOC_Os08g03450, LOC_Os08g03460, LOC_Os08g03480, LOC_Os08g03510, LOC_Os08g03520,
LOC_Os08g03530, LOC_Os08g03540, LOC_Os08g03550, LOC_Os08g03570, LOC_Os08g03579, LOC_Os08g03590, LOC_Os08g03620, LOC_Os08g03630, LOC_Os08g03670, LOC_Os08g03700, LOC_Os08g03710, LOC_Os08g03760, LOC_Os08g03770, LOC_Os08g03780, LOC_Os08g03800, LOC_Os08g03820, LOC_Os08g03830, LOC_Os08g03840, LOC_Os08g03860, LOC_Os08g03870, LOC_Os08g03910, LOC_Os08g03980, LOC_Os08g03990, LOC_Os08g04010, LOC_Os08g04030,
LOC_Os08g04090, LOC_Os08g04120, LOC_Os08g04150, LOC_Os08g04160, LOC_Os08g04170, LOC_Os08g04180, LOC_Os08g04280, LOC_Os08g04290, LOC_Os08g04360, LOC_Os08g04390, LOC_Os08g04440, LOC_Os08g04480, LOC_Os08g04530, LOC_Os08g04570, LOC_Os08g04580, LOC_Os08g04590, LOC_Os08g04610, LOC_Os08g04640, LOC_Os08g04660, LOC_Os08g04670, LOC_Os08g04700, LOC_Os08g04720, LOC_Os08g04760, LOC_Os08g04770, LOC_Os08g04780
